One subsystem of 28045.6 (emmamglass/ProbioticsAndWomensHealth), a genome-scale metabolic model of Mycobacterium celatum: 17 reactions and 14 genes.
The model file names no subsystems; reactions are grouped by the subsystem or pathway that their identifiers have in BiGG, VMH, KEGG or MetaCyc, so a group may be only a fragment of its pathway.
Identifiers like mnv:MNVI_11360 are KEGG genes, often of other species, which seem to stand in for this genome's matching genes.

1. 11-Deoxycortisol delta5-delat4-isomerase, EC 1.1.1.145, 5.3.3.1
   Cortodoxone + NADH + H+ <-> 17alpha,21-Dihydroxypregnenolone + NAD  (cytosol)
   Genes: mnv:MNVI_11360 or mxe:MYXE_41080 or hne:HNE_1461 or mmal:CKJ54_02650 or mxe:MYXE_13820 or ams:AMIS_34110

2. 3Beta-Hydroxyandrost-5-En-17-One:Nad+ 3-Oxidoreductase/Delta5-Delta-4 Isomerase, EC 1.1.1.145, 5.3.3.1
   DHA + NAD <-> Androstenedione + NADH + H+  (cytosol)
   Genes: mnv:MNVI_11360 or mxe:MYXE_41080 or hne:HNE_1461 or mmal:CKJ54_02650 or mxe:MYXE_13820 or ams:AMIS_34110

3. Testosterone delta5-delat4-isomerase, EC 1.1.1.145, 5.3.3.1
   Testosterone + NADH + H+ <-> Androstenediol + NAD  (cytosol)
   Genes: mnv:MNVI_11360 or mxe:MYXE_41080 or hne:HNE_1461 or mmal:CKJ54_02650 or mxe:MYXE_13820 or ams:AMIS_34110

4. 16alpha-Hydroxyandrost-4-ene-3,17-dione delta5-delat4-isomerase, EC 1.1.1.145, 5.3.3.1
   4-Androsten-16alpha-ol-3,17-dione + NADH + H+ <-> 16alpha-Hydroxydehydroepiandrosterone + NAD  (cytosol)
   Genes: mnv:MNVI_11360 or mxe:MYXE_41080 or hne:HNE_1461 or mmal:CKJ54_02650 or mxe:MYXE_13820 or ams:AMIS_34110

5. Pregnenolone:NAD+ 3-oxidoreductase, EC 1.1.1.145, 5.3.3.1
   Pregnenolone + NAD <-> Progesterone + NADH + H+  (cytosol)
   Genes: mnv:MNVI_11360 or mxe:MYXE_41080 or hne:HNE_1461 or mmal:CKJ54_02650 or mxe:MYXE_13820 or ams:AMIS_34110

6. 5alpha-pregnane-3,20-dione:NADP+ 5-oxidoreductase, EC 1.3.1.22, 1.3.1.30
   5alpha-Pregnane-3,20-dione + NADP <-> NADPH + H+ + Progesterone  (cytosol)
   Genes: lla:L176238

7. Cortisol delta5-delat4-isomerase, EC 1.1.1.145, 5.3.3.1
   Cortisol + NADH + H+ <-> 11beta,17alpha,21-Trihydroxypregnenolone + NAD  (cytosol)
   Genes: mnv:MNVI_11360 or mxe:MYXE_41080 or hne:HNE_1461 or mmal:CKJ54_02650 or mxe:MYXE_13820 or ams:AMIS_34110

8. 21-Hydroxypregnenolone:NAD+ 3-oxidoreductase, EC 1.1.1.145, 5.3.3.1
   21-Hydroxypregnenolone + NAD <-> DOC + NADH + H+  (cytosol)
   Genes: mnv:MNVI_11360 or mxe:MYXE_41080 or hne:HNE_1461 or mmal:CKJ54_02650 or mxe:MYXE_13820 or ams:AMIS_34110

9. 5alpha-Dihydrodeoxycorticosterone:NADP+ 5-oxidoreductase, EC 1.3.1.30
   NADPH + H+ + DOC <-> Allopregnane-21-ol-3,20-dione + NADP  (cytosol)
   Genes: lla:L176238

10. 17alpha-Hydroxypregnenolone:NAD+ 3-oxidoreductase, EC 1.1.1.145, 5.3.3.1
   17alpha-Hydroxypregnenolone + NAD <-> 17alpha-Hydroxyprogesterone + NADH + H+  (cytosol)
   Genes: mnv:MNVI_11360 or mxe:MYXE_41080 or hne:HNE_1461 or mmal:CKJ54_02650 or mxe:MYXE_13820 or ams:AMIS_34110

11. Cortol:NAD+ oxidoreductase, EC 1.1.1.53
   Cortol + NAD <-> Urocortisol + NADH + H+  (cytosol)
   Genes: pmad:BAY61_17870 or mnv:MNVI_41600 or ncy:NOCYR_1615 or not:C7W88_20490 or ncy:NOCYR_2947

12. Cortolone:NAD+ oxidoreductase, EC 1.1.1.53
   Cortolone + NAD <-> Urocortisone + NADH + H+  (cytosol)
   Genes: pmad:BAY61_17870 or mnv:MNVI_41600 or ncy:NOCYR_1615 or not:C7W88_20490 or ncy:NOCYR_2947

13. 3Alpha,20Alpha,21-Trihydroxy-5Beta-Pregnane-11-One:Nad+ Oxidoreductase, EC 1.1.1.53
   3alpha,20alpha,21-Trihydroxy-5beta-pregnane-11-one + NAD <-> 5beta-Pregnane-3alpha,21-diol-11,20-dione + NADH + H+  (cytosol)
   Genes: pmad:BAY61_17870 or mnv:MNVI_41600 or ncy:NOCYR_1615 or not:C7W88_20490 or ncy:NOCYR_2947

14. Pregnanediol:NAD+ oxidoreductase, EC 1.1.1.53
   Diol + NAD <-> 3alpha-Hydroxy-5beta-pregnane-20-one + NADH + H+  (cytosol)
   Genes: pmad:BAY61_17870 or mnv:MNVI_41600 or ncy:NOCYR_1615 or not:C7W88_20490 or ncy:NOCYR_2947

15. rxn03260, EC 2.1.1.6
   2-OH-Estradiol + S-Adenosyl-L-methionine <-> 2-Methoxyestradiol-17beta + S-Adenosyl-homocysteine + H+  (cytosol)
   Genes: mshg:MSG_02374

16. S-Adenosyl-L-Methionine:2-Hydroxyestrone O-Methyltransferase, EC 2.1.1.6
   2-Hydroxyestrone + S-Adenosyl-L-methionine <-> 2-Methoxyestrone + S-Adenosyl-homocysteine + H+  (cytosol)
   Genes: mshg:MSG_02374

17. Estrone 3-sulfate sulfohydrolase, EC 3.1.6.1, 3.1.6.2
   Estrone 3-sulfate + H2O -> Estrone + Sulfate + H+  (cytosol)
   Genes: vir:X953_15095

Subsystem: Steroid hormone biosynthesis